Organism: Brachyspira pilosicoli B2904
Category: Metabolite Pathway / Metabolic
Propagated by homology from SMP0002090

Proteins:
Reductase; ALDEHYDE DEHYDROGENASE; FMN-dependent alpha-hydroxy acid dehydrogenase; Pyruvate dehydrogenase

Genes in the diagram:
ywdH

Compounds and other labels in the diagram:
(S)-lactaldehyde; Hydrogen Ion; L-Lactic acid; L-Threonine; NAD; NADH; NADP; NADPH; oxidized electron acceptor; Protein; Pyruvaldehyde; Pyruvic acid; Reduced acceptor; Water

Description:
Methylglyoxal, also known as pyruvaldehyde, is a cytotoxic compound derived from pyruvic acid. In E. coli, there are at least eight pathways that are responsible for the detoxification of methylglyoxal. The first reaction in this pathway is the reduction of pyruvaldehyde to (S)-lactaldehyde, along with the cofactor NADH, catalyzed by 2,5-diketo-D-gluconic acid reductase subunits A and B. Following this, (S)-lactaldehyde is dehydrogenated into L-lactic acid by the lactaldehyde dehydrogenase enzyme, also using NAD as a cofactor. Finally, L-lactic acid is converted to pyruvic acid by L-lactate dehydrogenase in a reaction involving the reduction of an electron acceptor. Pyruvic acid is then used in glycolysis and pyruvate dehydrogenase pathways.

Pathway: Methylglyoxal Degradation IV (SMP0532919)